Organism: Candidatus Glomeribacter gigasporarum BEG34. Proteins placed by automatic annotation (unreviewed entries).

Member: 6-carboxytetrahydropterin synthase (EC 4.1.2.50). Genes: QueD (CAGGBEG34_300026, G2JAM4)
  7,8-dihydroneopterin 3'-triphosphate + H2O = 6-carboxy-5,6,7,8-tetrahydropterin + triphosphate + acetaldehyde + 2 H(+) [RHEA:27966]
Member: 7-carboxy-7-deazaguanine synthase (EC 4.3.99.3). Genes: queE (CAGGBEG34_300025, G2JAM3)
  6-carboxy-5,6,7,8-tetrahydropterin + H(+) = 7-carboxy-7-carbaguanine + NH4(+) [RHEA:27974]
Member: 7-cyano-7-deazaguanine synthase (EC 6.3.4.20). Genes: queC (CAGGBEG34_300024, G2JAM2)
  7-carboxy-7-carbaguanine + NH4(+) + 2 ATP = 7-cyano-7-carbaguanine + 2 AMP + 2 diphosphate + 2 H(+) [RHEA:27982]

Pathway: 7-cyano-7-deazaguanine biosynthesis (purine metabolism) in Candidatus Glomeribacter gigasporarum BEG34.
